Glycerol degradation via glycerol kinase pathway in Streptomyces parvus

Class: Polyol metabolism. Proteins placed by automatic annotation (unreviewed entries).

Sub-pathway: sn-glycerol 3-phosphate from glycerol
Step 1 of 1: glycerol kinase (EC 2.7.1.30). Genes: glpK (FY004_03635, A0A5D4JNX5), glpK (FY004_04270, A0A5D4JQD7)
  glycerol + ATP = sn-glycerol 3-phosphate + ADP + H(+) [RHEA:21644]
